A KEGG organism pathway
Organism: Staphylococcus auricularis (Prokaryotes > Bacteria > Bacilli > Staphylococcus)
Projected from a reference pathway through KEGG orthologs, so not all of it need apply to this organism.

## Reaction sequence 1
1. D-Ribulose 5-phosphate + Formaldehyde <=> D-arabino-Hex-3-ulose 6-phosphate (R05338, EC 4.1.2.43). Catalysed by 3-hexulose-6-phosphate synthase: hxlA (I6G39_01920).
2. D-arabino-Hex-3-ulose 6-phosphate <=> D-Fructose 6-phosphate (R05339, EC 5.3.1.27). Catalysed by 6-phospho-3-hexuloisomerase: hxlB (I6G39_01925).
3. D-Fructose 6-phosphate => D-Fructose 1,6-bisphosphate. ATP + D-Fructose 6-phosphate <=> ADP + D-Fructose 1,6-bisphosphate (R00756, EC 2.7.1.11). Catalysed by 6-phosphofructokinase 1: pfkA (I6G39_05150).
4. D-Fructose 1,6-bisphosphate <=> D-Glyceraldehyde 3-phosphate. D-Fructose 1,6-bisphosphate <=> Glycerone phosphate + D-Glyceraldehyde 3-phosphate (R01068, EC 4.1.2.13). Catalysed by fructose-bisphosphate aldolase, class I: I6G39_10200; fructose-bisphosphate aldolase, class II: I6G39_03375.

## Further reactions
* Glycine => L-Serine. 5,10-Methylenetetrahydrofolate + Glycine + H2O <=> Tetrahydrofolate + L-Serine (R00945, EC 2.1.2.1). Catalysed by glycine hydroxymethyltransferase: I6G39_03435.
* 2-Phospho-D-glycerate <=> Phosphoenolpyruvate. 2-Phospho-D-glycerate <=> Phosphoenolpyruvate + H2O (R00658, EC 4.2.1.11). Catalysed by enolase 1/2/3: eno (I6G39_08895).
* Acetate <=> Acetyl phosphate. ATP + Acetate <=> ADP + Acetyl phosphate (R00315, EC 2.7.2.1). Catalysed by acetate kinase: I6G39_05095.
* Acetyl phosphate <=> Acetyl-CoA. Acetyl-CoA + Orthophosphate <=> CoA + Acetyl phosphate (R00230, EC 2.3.1.8). Catalysed by phosphate acetyltransferase: pta (I6G39_01995).
* Acetate <=> Acetyl-CoA. ATP + Acetate + CoA <=> AMP + Diphosphate + Acetyl-CoA (R00235, EC 6.2.1.1). Catalysed by acetyl-CoA synthetase: acsA (I6G39_04985), I6G39_10295.
* D-Fructose 1,6-bisphosphate => D-Fructose 6-phosphate. D-Fructose 1,6-bisphosphate + H2O <=> D-Fructose 6-phosphate + Orthophosphate (R00762, EC 3.1.3.11). Catalysed by fructose-1,6-bisphosphatase III: I6G39_09680.
* 3-Phospho-D-glycerate => 3-Phosphonooxypyruvate. 3-Phospho-D-glycerate + NAD+ <=> 3-Phosphonooxypyruvate + NADH + H+ (R01513, EC 1.1.1.95). Catalysed by D-3-phosphoglycerate dehydrogenase / 2-oxoglutarate reductase: I6G39_05025.
* L-Serine => 5,10-Methylenetetrahydromethanopterin. L-Serine + 5,6,7,8-Tetrahydromethanopterin <=> 5,10-Methylenetetrahydromethanopterin + Glycine + H2O (R09099, EC 2.1.2.1). Catalysed by glycine hydroxymethyltransferase: I6G39_03435.
* 2-Phospho-D-glycerate <=> 3-Phospho-D-glycerate (R01518, EC 5.4.2.11, 5.4.2.12). Catalysed by 2,3-bisphosphoglycerate-dependent phosphoglycerate mutase: I6G39_02275; 2,3-bisphosphoglycerate-independent phosphoglycerate mutase: I6G39_08900.
* Formate => CO2. Formate + NAD+ <=> H+ + CO2 + NADH (R00519, EC 1.17.1.9). Catalysed by formate dehydrogenase: I6G39_09540; formate dehydrogenase major subunit: fdhF (I6G39_02630).

This pathway is Methane metabolism - Staphylococcus auricularis.
KEGG pathway saul00680
Class: Metabolism > Energy metabolism

Methane is metabolized principally by methanotrophs and methanogens in the global carbon cycle. Methanotrophs consume methane as the only source of carbon, while methanogens produce methane as a metabolic byproduct. Methylotrophs, which are microorganisms that can obtain energy for growth by oxidizing one-carbon compounds, such as methanol and methane, are situated between methanotrophs and methanogens. Methanogens can obtain energy for growth by converting a limited number of substrates to methane under anaerobic conditions. Three types of methanogenic pathways are known: CO2 to methane, methanol to methane, and acetate to methane. Methanogens use 2-mercaptoethanesulfonate (CoM; coenzyme M) as the terminal methyl carrier in methanogenesis and have four enzymes for CoM biosynthesis. Coenzyme B-Coenzyme M heterodisulfide reductase (Hdr), requiring for the final reaction steps of methanogenic pathway, is divided into two types: cytoplasmic HdrABC in most methanogens and membrane-bound HdrED in Methanosarcina species. In methanotrophs and methyltrophs methane is oxidized to form formaldehyde, which is at the diverging point for further oxidation to CO2 for energy source and assimilation for biosynthesis. There are three pathways that convert formaldehyde to C2 or C3 compounds: serine pathway, ribulose monophosphate pathway, and xylulose monophosphate pathway. The first two pathways are found in prokaryotes and the third is found in yeast. As a special case of methylotrophs, various amines can be used as carbon sources in trimethylamine metabolism.

## Modules complete in this genome
* Formaldehyde assimilation, ribulose monophosphate pathway (M00345)
